# Cysteine and methionine metabolism - Gracilinanus agilis (agile gracile opossum)
KEGG pathway gas00270
Organism: Gracilinanus agilis (agile gracile opossum) (Eukaryotes > Animals > Mammals > Didelphimorphia)
The steps and any description are KEGG's general ones. This genome's genes are matched to them by orthology.
Class: Metabolism > Amino acid metabolism

[Methionine salvage pathway (module M00034, complete in this genome)]
Step 1: L-Methionine => S-Adenosyl-L-methionine. Orthophosphate + Diphosphate + S-Adenosyl-L-methionine <=> ATP + L-Methionine + H2O (R00177, EC 2.5.1.6). Catalysed by S-adenosylmethionine synthetase: MAT2B (123235555), MAT2A (123236675), MAT1A (123238282).
Step 2: S-Adenosyl-L-methionine => S-Adenosylmethioninamine. S-Adenosyl-L-methionine + H+ <=> S-Adenosylmethioninamine + CO2 (R00178, EC 4.1.1.50). Catalysed by S-adenosylmethionine decarboxylase: AMD1 (123247724).
Step 3: S-Adenosylmethioninamine => 5'-Methylthioadenosine. S-Adenosylmethioninamine + Putrescine <=> 5'-Methylthioadenosine + Spermidine (R01920, EC 2.5.1.16). Catalysed by spermidine synthase: 123239437, SRM (123243092).
Step 4: 5'-Methylthioadenosine => 5-Methylthio-D-ribose. Reaction R01401. No gene is listed for this step.
Step 5: 5-Methylthio-D-ribose => S-Methyl-5-thio-D-ribose 1-phosphate. Reaction R04143. No gene is listed for this step.
- Alternative to steps 4-5: 5'-Methylthioadenosine => S-Methyl-5-thio-D-ribose 1-phosphate. 5'-Methylthioadenosine + Orthophosphate <=> Adenine + S-Methyl-5-thio-D-ribose 1-phosphate (R01402, EC 2.4.2.28). Catalysed by 5'-methylthioadenosine phosphorylase: MTAP (123231249); purine-nucleoside/S-methyl-5'-thioadenosine phosphorylase / adenosine deaminase: LACC1 (123242685).
Step 6: S-Methyl-5-thio-D-ribose 1-phosphate <=> S-Methyl-5-thio-D-ribulose 1-phosphate (R04420, EC 5.3.1.23). Catalysed by methylthioribose-1-phosphate isomerase: MRI1 (123242554).
Step 7: S-Methyl-5-thio-D-ribulose 1-phosphate => 2,3-Diketo-5-methylthiopentyl-1-phosphate. S-Methyl-5-thio-D-ribulose 1-phosphate <=> 2,3-Diketo-5-methylthiopentyl-1-phosphate + H2O (R07392, EC 4.2.1.109). Catalysed by methylthioribulose-1-phosphate dehydratase: APIP (123251231).
Step 8: 2,3-Diketo-5-methylthiopentyl-1-phosphate => 2-Hydroxy-3-keto-5-methylthiopentenyl-1-phosphate. Reaction R07393. No gene is listed for this step.
Step 9: 2-Hydroxy-3-keto-5-methylthiopentenyl-1-phosphate => 1,2-Dihydroxy-5-(methylthio)pent-1-en-3-one. Reaction R07394. No gene is listed for this step.
- Alternative to steps 8-9: 2,3-Diketo-5-methylthiopentyl-1-phosphate => 1,2-Dihydroxy-5-(methylthio)pent-1-en-3-one. 2,3-Diketo-5-methylthiopentyl-1-phosphate + H2O <=> 1,2-Dihydroxy-5-(methylthio)pent-1-en-3-one + Orthophosphate (R07395, EC 3.1.3.77). Catalysed by enolase-phosphatase E1: ENOPH1 (123251474).
Step 10: 1,2-Dihydroxy-5-(methylthio)pent-1-en-3-one => 4-Methylthio-2-oxobutanoic acid. 1,2-Dihydroxy-5-(methylthio)pent-1-en-3-one + Oxygen <=> 4-Methylthio-2-oxobutanoic acid + Formate (R07364, EC 1.13.11.54). Catalysed by 1,2-dihydroxy-3-keto-5-methylthiopentene dioxygenase: ADI1 (123234931).
Step 11: 4-Methylthio-2-oxobutanoic acid => L-Methionine. 4-Methylthio-2-oxobutanoic acid + L-Glutamate <=> L-Methionine + 2-Oxoglutarate (R07396, EC 2.6.1.5). Catalysed by tyrosine aminotransferase: TAT (123236734).

[Methionine degradation (module M00035, complete in this genome)]
Step 1: L-Methionine => S-Adenosyl-L-methionine. Reaction R00177 (MAT2B, MAT2A, MAT1A), as in step 1 of module M00034.
Step 2: S-Adenosyl-L-methionine => S-Adenosyl-L-homocysteine. S-Adenosyl-L-methionine + DNA cytosine <=> S-Adenosyl-L-homocysteine + 5-Methylcytosine in DNA (R04858, EC 2.1.1.37). Catalysed by DNA (cytosine-5)-methyltransferase 1: 123256256, 123256269; DNA (cytosine-5)-methyltransferase 3: DNMT3B (123233734), DNMT3A (123237095), 123240182.
Step 3: S-Adenosyl-L-homocysteine => L-Homocysteine. S-Adenosyl-L-homocysteine + H2O <=> Adenosine + L-Homocysteine (R00192, EC 3.13.2.1). Catalysed by adenosylhomocysteinase: AHCY (123235464), 123235620, AHCYL1 (123244035), AHCYL2 (123250470).
Step 4: L-Serine + L-Homocysteine => L-Cystathionine. L-Serine + L-Homocysteine <=> L-Cystathionine + H2O (R01290, EC 4.2.1.22). Catalysed by cystathionine beta-synthase: CBS (123241643).

[Further reactions]
- L-Cystathionine => L-Homocysteine. L-Cystathionine + H2O <=> L-Homocysteine + Ammonia + Pyruvate (R01286, EC 4.4.1.13). Catalysed by kynurenine---oxoglutarate transaminase / cysteine-S-conjugate beta-lyase / glutamine---phenylpyruvate transaminase: KYAT1 (123235237), KYAT3 (123245305).
- L-Homocysteine => L-Methionine. 5-Methyltetrahydrofolate + L-Homocysteine <=> Tetrahydrofolate + L-Methionine (R00946, EC 2.1.1.13). Catalysed by 5-methyltetrahydrofolate--homocysteine methyltransferase: MTR (123247429).
- L-Cystathionine <=> L-Cysteine. L-Cystathionine + H2O <=> L-Cysteine + Ammonia + 2-Oxobutanoate (R01001, EC 4.4.1.1). Catalysed by cystathionine gamma-lyase: CTH (123245479).
- 4-Methylthio-2-oxobutanoic acid => L-Methionine. L-Methionine + H2O + Oxygen <=> 4-Methylthio-2-oxobutanoic acid + Ammonia + Hydrogen peroxide (R00648, EC 1.4.3.2). Catalysed by L-amino-acid oxidase: 123238857, 123247310.
- S-Adenosyl-L-methionine => S-Adenosyl-L-homocysteine. S-Adenosyl-L-methionine + Glycine <=> S-Adenosyl-L-homocysteine + Sarcosine (R00367, EC 2.1.1.20). Catalysed by glycine N-methyltransferase: GNMT (123245665).
- S-Adenosylmethioninamine => 5'-Methylthioadenosine. S-Adenosylmethioninamine + Spermidine <=> 5'-Methylthioadenosine + Spermine (R02869, EC 2.5.1.22). Catalysed by spermine synthase: SMS (123242412), 123254646.
- 1,2-Dihydroxy-5-(methylthio)pent-1-en-3-one => 3-(Methylthio)propanoate. 1,2-Dihydroxy-5-(methylthio)pent-1-en-3-one + Oxygen <=> 3-(Methylthio)propanoate + Formate + CO (R07363, EC 1.13.11.53). Catalysed by 1,2-dihydroxy-3-keto-5-methylthiopentene dioxygenase: ADI1.
- L-Homocysteine => L-Methionine. Betaine + L-Homocysteine <=> N,N-Dimethylglycine + L-Methionine (R02821, EC 2.1.1.5). Catalysed by betaine-homocysteine S-methyltransferase: 123236818.
- L-Homocysteine => L-Methionine. S-Methyl-L-methionine + L-Homocysteine <=> 2 L-Methionine (R11063, EC 2.1.1.10). Catalysed by homocysteine S-methyltransferase: BHMT2 (123236808).
- 2-Oxobutanoate <=> (S)-2-Aminobutanoate. (S)-2-Aminobutanoate + 2-Oxoglutarate <=> 2-Oxobutanoate + L-Glutamate (R10991, EC 2.6.1.42). Catalysed by branched-chain amino acid aminotransferase: BCAT1 (123249431), BCAT2 (123256031).
- (S)-2-Aminobutanoate => gamma-L-Glutamyl-L-2-aminobutyrate. ATP + L-Glutamate + (S)-2-Aminobutanoate <=> ADP + Orthophosphate + gamma-L-Glutamyl-L-2-aminobutyrate (R10993, EC 6.3.2.2). Catalysed by glutamate---cysteine ligase catalytic subunit: GCLC (123247072); glutamate---cysteine ligase regulatory subunit: GCLM (123243874).
- gamma-L-Glutamyl-L-2-aminobutyrate => Ophthalmate. ATP + gamma-L-Glutamyl-L-2-aminobutyrate + Glycine <=> ADP + Orthophosphate + Ophthalmate (R10994, EC 6.3.2.3). Catalysed by glutathione synthase: GSS (123235459).
- 2-Oxobutanoate <=> (S)-2-Aminobutanoate. L-Alanine + 2-Oxobutanoate <=> Pyruvate + (S)-2-Aminobutanoate (R10992, EC 2.6.1.44). Catalysed by alanine-glyoxylate transaminase / (R)-3-amino-2-methylpropionate-pyruvate transaminase: AGXT2 (123237446).
- L-Cysteine <=> Pyruvate. L-Cysteine + H2O <=> Hydrogen sulfide + Pyruvate + Ammonia (R00782, EC 4.4.1.1, 4.4.1.13). Catalysed by kynurenine---oxoglutarate transaminase / cysteine-S-conjugate beta-lyase / glutamine---phenylpyruvate transaminase: KYAT1, KYAT3; cystathionine gamma-lyase: CTH.
- L-Cysteine => 3-Sulfino-L-alanine. L-Cysteine + Oxygen <=> 3-Sulfino-L-alanine (R00893, EC 1.13.11.20). Catalysed by cysteine dioxygenase: CDO1 (123235655).
- 3-Sulfino-L-alanine => 3-Sulfinylpyruvate. 3-Sulfino-L-alanine + 2-Oxoglutarate <=> 3-Sulfinylpyruvate + L-Glutamate (R02619, EC 2.6.1.1). Catalysed by aspartate aminotransferase, cytoplasmic: GOT1L1 (123234866), GOT1 (123238253); aspartate aminotransferase, mitochondrial: GOT2 (123236714).
- L-Cysteine <=> Mercaptopyruvate. L-Cysteine + 2-Oxoglutarate <=> Mercaptopyruvate + L-Glutamate (R00895, EC 2.6.1.3). Catalysed by cysteine transaminase: CISD1 (123233048).
- Mercaptopyruvate => 3-Mercaptolactate. 3-Mercaptolactate + NAD+ <=> Mercaptopyruvate + NADH + H+ (R03104, EC 1.1.1.27). Catalysed by L-lactate dehydrogenase: LDHB (123249689), LDHA (123250957), 123251306, 123252056, 123252057.
- Mercaptopyruvate => Pyruvate. Mercaptopyruvate + Thioredoxin <=> Hydrogen sulfide + Pyruvate + Thioredoxin disulfide (R03105, EC 2.8.1.2). Catalysed by thiosulfate/3-mercaptopyruvate sulfurtransferase: MPST (123249106), 123250085.
- L-Cysteine <=> Mercaptopyruvate. L-Cysteine + 2-Oxoglutarate <=> Mercaptopyruvate + Glutamate (R00896, EC 2.6.1.1). Catalysed by aspartate aminotransferase, cytoplasmic: GOT1L1, GOT1; aspartate aminotransferase, mitochondrial: GOT2.
- L-Cysteate <=> 3-Sulfopyruvate. L-Cysteate + 2-Oxoglutarate <=> 3-Sulfopyruvate + L-Glutamate (R02433, EC 2.6.1.1). Catalysed by aspartate aminotransferase, cytoplasmic: GOT1L1, GOT1; aspartate aminotransferase, mitochondrial: GOT2.
- L-Cystine => Thiocysteine. L-Cystine + H2O <=> Pyruvate + Ammonia + Thiocysteine (R02408, EC 4.4.1.1, 4.4.1.13). Catalysed by kynurenine---oxoglutarate transaminase / cysteine-S-conjugate beta-lyase / glutamine---phenylpyruvate transaminase: KYAT1, KYAT3; cystathionine gamma-lyase: CTH.
- L-Serine => Dehydroalanine. L-Serine <=> Dehydroalanine + H2O (R00590, EC 4.3.1.17). Catalysed by L-serine/L-threonine ammonia-lyase: SDS (123232370), SDSL (123232371).
- O-Phospho-L-serine <=> 3-Phosphonooxypyruvate. O-Phospho-L-serine + 2-Oxoglutarate <=> 3-Phosphonooxypyruvate + L-Glutamate (R04173, EC 2.6.1.52). Catalysed by phosphoserine aminotransferase: PSAT1 (123231030).
- 3-Phosphonooxypyruvate <=> 3-Phospho-D-glycerate. 3-Phospho-D-glycerate + NAD+ <=> 3-Phosphonooxypyruvate + NADH + H+ (R01513, EC 1.1.1.95). Catalysed by D-3-phosphoglycerate dehydrogenase / 2-oxoglutarate reductase: PHGDH (123244193).
- (2R)-3-Sulfolactate <=> 3-Sulfopyruvate. (2R)-3-Sulfolactate + NAD+ <=> 3-Sulfopyruvate + NADH + H+ (R07136, EC 1.1.1.37). Catalysed by malate dehydrogenase: MDH1 (123236881); malate dehydrogenase: MDH2 (123247524).

[Modules complete in this genome]
- Methionine degradation (M00035)
- Methionine salvage pathway (M00034)
- Cysteine biosynthesis, homocysteine + serine => cysteine (M00338)
